Pathway: Folate biosynthesis - Terriglobus albidus
KEGG pathway talb00790
Organism: Terriglobus albidus (Prokaryotes > Bacteria > Acidobacteriota > Terriglobus)
Derived from the reference map by orthology, which does not show that the pathway is active here.
Class: Metabolism > Metabolism of cofactors and vitamins

## PreQ1 biosynthesis, GTP => 7-Aminomethyl-7-deazaguanine (module M00988, complete in this genome)
(1) GTP => Formamidopyrimidine nucleoside triphosphate. GTP + H2O <=> Formamidopyrimidine nucleoside triphosphate (R00428, EC 3.5.4.16). Catalysed by GTP cyclohydrolase IA: folE (FTW19_17860).
(2) Formamidopyrimidine nucleoside triphosphate => 2,5-Diaminopyrimidine nucleoside triphosphate. Formamidopyrimidine nucleoside triphosphate + H2O <=> 2,5-Diaminopyrimidine nucleoside triphosphate + Formate (R05046, EC 3.5.4.16). Catalysed by GTP cyclohydrolase IA: folE.
(3) 2,5-Diaminopyrimidine nucleoside triphosphate <=> 2,5-Diamino-6-(5'-triphosphoryl-3',4'-trihydroxy-2'-oxopentyl)-amino-4-oxopyrimidine (R05048, EC 3.5.4.16). Catalysed by GTP cyclohydrolase IA: folE.
(4) 2,5-Diamino-6-(5'-triphosphoryl-3',4'-trihydroxy-2'-oxopentyl)-amino-4-oxopyrimidine => 7,8-Dihydroneopterin 3'-triphosphate. 7,8-Dihydroneopterin 3'-triphosphate + H2O <=> 2,5-Diamino-6-(5'-triphosphoryl-3',4'-trihydroxy-2'-oxopentyl)-amino-4-oxopyrimidine (R04639, EC 3.5.4.16). Catalysed by GTP cyclohydrolase IA: folE.
(5) 7,8-Dihydroneopterin 3'-triphosphate => 6-Carboxy-5,6,7,8-tetrahydropterin. 7,8-Dihydroneopterin 3'-triphosphate + H2O <=> 6-Carboxy-5,6,7,8-tetrahydropterin + Acetaldehyde + Triphosphate (R09959, EC 4.1.2.50). Catalysed by 6-pyruvoyltetrahydropterin/6-carboxytetrahydropterin synthase: queD (FTW19_06115), FTW19_17865, FTW19_17870.
(6) 6-Carboxy-5,6,7,8-tetrahydropterin => 7-Carboxy-7-carbaguanine. 6-Carboxy-5,6,7,8-tetrahydropterin <=> 7-Carboxy-7-carbaguanine + Ammonia (R10002, EC 4.3.99.3). Catalysed by 7-carboxy-7-deazaguanine synthase: FTW19_06120.
(7) 7-Carboxy-7-carbaguanine => 7-Cyano-7-carbaguanine. 2 ATP + Ammonia + 7-Carboxy-7-carbaguanine <=> 2 AMP + 2 Diphosphate + 7-Cyano-7-carbaguanine (R09978, EC 6.3.4.20). Catalysed by 7-cyano-7-deazaguanine synthase: queC (FTW19_06130).
(8) 7-Cyano-7-carbaguanine => 7-Aminomethyl-7-carbaguanine. 7-Aminomethyl-7-carbaguanine + 2 NADP+ <=> 7-Cyano-7-carbaguanine + 2 NADPH + 2 H+ (R07605, EC 1.7.1.13). Catalysed by 7-cyano-7-deazaguanine reductase: queF (FTW19_20760).

## Tetrahydrofolate biosynthesis, GTP => THF (module M00126, partly present)
(1) GTP => Formamidopyrimidine nucleoside triphosphate. Reaction R00428 (folE), as in step 1 of module M00988.
(2) Formamidopyrimidine nucleoside triphosphate => 2,5-Diaminopyrimidine nucleoside triphosphate. Reaction R05046 (folE), as in step 2 of module M00988.
(3) 2,5-Diaminopyrimidine nucleoside triphosphate => 2,5-Diamino-6-(5'-triphosphoryl-3',4'-trihydroxy-2'-oxopentyl)-amino-4-oxopyrimidine. Reaction R05048 (folE), as in step 3 of module M00988.
(4) 2,5-Diamino-6-(5'-triphosphoryl-3',4'-trihydroxy-2'-oxopentyl)-amino-4-oxopyrimidine => 7,8-Dihydroneopterin 3'-triphosphate. Reaction R04639 (folE), as in step 4 of module M00988.
(5) 7,8-Dihydroneopterin 3'-triphosphate => Dihydroneopterin phosphate. Reaction R04638. No gene is listed for this step.
(6) Dihydroneopterin phosphate => 7,8-Dihydroneopterin. Reaction R04621. No gene is listed for this step.
* Alternative to steps 5-6: 7,8-Dihydroneopterin 3'-triphosphate => 7,8-Dihydroneopterin. 7,8-Dihydroneopterin 3'-triphosphate + 3 H2O <=> 7,8-Dihydroneopterin + 3 Orthophosphate (R04620, EC 3.1.3.1). Catalysed by alkaline phosphatase: FTW19_08710; alkaline phosphatase D: FTW19_14230.
(7) 7,8-Dihydroneopterin => 6-(Hydroxymethyl)-7,8-dihydropterin. Reaction R03504. No gene is listed for this step.
(8) 6-(Hydroxymethyl)-7,8-dihydropterin => 6-Hydroxymethyl-7,8-dihydropterin diphosphate. ATP + 6-(Hydroxymethyl)-7,8-dihydropterin <=> AMP + 6-Hydroxymethyl-7,8-dihydropterin diphosphate (R03503, EC 2.7.6.3). Catalysed by 2-amino-4-hydroxy-6-hydroxymethyldihydropteridine diphosphokinase: folK (FTW19_02590).
(9) From the product of step 7: 6-(Hydroxymethyl)-7,8-dihydropterin => Dihydropteroate. 6-(Hydroxymethyl)-7,8-dihydropterin + 4-Aminobenzoate <=> Dihydropteroate + H2O (R03066, EC 2.5.1.15). Catalysed by dihydropteroate synthase: folP (FTW19_04780).
(10) From the product of step 8: 6-Hydroxymethyl-7,8-dihydropterin diphosphate => Dihydropteroate. 6-Hydroxymethyl-7,8-dihydropterin diphosphate + 4-Aminobenzoate <=> Diphosphate + Dihydropteroate (R03067, EC 2.5.1.15). Catalysed by dihydropteroate synthase: folP.
(11) Dihydropteroate => Dihydrofolate. ATP + Dihydropteroate + L-Glutamate <=> ADP + Orthophosphate + Dihydrofolate (R02237, EC 6.3.2.12, 6.3.2.17). Catalysed by dihydrofolate synthase / folylpolyglutamate synthase: FTW19_25565.
(12) Dihydrofolate <=> Tetrahydrofolate. Reaction R00936 or R00939. No gene is listed for this step.

## Further reactions
* GTP => 2,5-Diamino-6-(5-phospho-D-ribosylamino)pyrimidin-4(3H)-one. GTP + 4 H2O <=> Formate + 2,5-Diamino-6-(5-phospho-D-ribosylamino)pyrimidin-4(3H)-one + 2 Orthophosphate (R00425, EC 3.5.4.25). Catalysed by GTP cyclohydrolase II: ribA (FTW19_14855); 3,4-dihydroxy 2-butanone 4-phosphate synthase / GTP cyclohydrolase II: ribB (FTW19_15200).
* 7,8-Dihydroneopterin 3'-triphosphate => 6-Pyruvoyltetrahydropterin. 7,8-Dihydroneopterin 3'-triphosphate <=> 6-Pyruvoyltetrahydropterin + Triphosphate (R04286, EC 4.2.3.12). Catalysed by 6-pyruvoyltetrahydropterin/6-carboxytetrahydropterin synthase: queD, FTW19_17865, FTW19_17870.
* GTP => (8S)-3',8-Cyclo-7,8-dihydroguanosine 5'-triphosphate. GTP + S-Adenosyl-L-methionine + Reduced acceptor <=> (8S)-3',8-Cyclo-7,8-dihydroguanosine 5'-triphosphate + 5'-Deoxyadenosine + L-Methionine + Acceptor (R09394, EC 4.1.99.22). Catalysed by GTP 3',8-cyclase: moaA (FTW19_03620).
* (8S)-3',8-Cyclo-7,8-dihydroguanosine 5'-triphosphate => Precursor Z. (8S)-3',8-Cyclo-7,8-dihydroguanosine 5'-triphosphate + H2O <=> Precursor Z + Diphosphate (R11372, EC 4.6.1.17). Catalysed by cyclic pyranopterin monophosphate synthase: moaC (FTW19_06145).
* Adenylated molybdopterin => Molybdoenzyme molybdenum cofactor. Adenylated molybdopterin + Molybdate <=> Molybdoenzyme molybdenum cofactor + AMP + H2O (R09735, EC 2.10.1.1). Catalysed by molybdopterin molybdotransferase: FTW19_06140.
* 4-(beta-D-Ribofuranosyl)aniline 5'-phosphate + 6-Hydroxymethyl-7,8-dihydropterin diphosphate => N-[(7,8-Dihydropterin-6-yl)methyl]-4-(beta-D-ribofuranosyl)aniline 5'-phosphate. 6-Hydroxymethyl-7,8-dihydropterin diphosphate + 4-(beta-D-Ribofuranosyl)aniline 5'-phosphate <=> N-[(7,8-Dihydropterin-6-yl)methyl]-4-(beta-D-ribofuranosyl)aniline 5'-phosphate + Diphosphate (R10339, EC 2.5.1.105). Catalysed by 7,8-dihydropterin-6-yl-methyl-4-(beta-D-ribofuranosyl)aminobenzene 5'-phosphate synthase: FTW19_21355.
* Tetrahydrofolate <=> THF-L-glutamate. ATP + Tetrahydrofolate + L-Glutamate <=> ADP + Orthophosphate + THF-L-glutamate (R00942, EC 6.3.2.17). Catalysed by dihydrofolate synthase / folylpolyglutamate synthase: FTW19_25565.
* Tetrahydrobiopterin => 4a-Hydroxytetrahydrobiopterin. L-Phenylalanine + Tetrahydrobiopterin + Oxygen <=> L-Tyrosine + 4a-Hydroxytetrahydrobiopterin (R07211, EC 1.14.16.1). Catalysed by phenylalanine-4-hydroxylase: FTW19_05635.
* 7,8-Dihydrobiopterin => Tetrahydrobiopterin. Tetrahydrobiopterin + NADP+ <=> 7,8-Dihydrobiopterin + NADPH + H+ (R11765, EC 1.5.1.33). Catalysed by pteridine reductase: FTW19_18030.
* Molybdoenzyme molybdenum cofactor => Guanylyl molybdenum cofactor. Molybdoenzyme molybdenum cofactor + GTP <=> Guanylyl molybdenum cofactor + Diphosphate (R11581, EC 2.7.7.77). Catalysed by molybdenum cofactor guanylyltransferase: FTW19_16700.
* Molybdoenzyme molybdenum cofactor => Cytidylyl molybdenum cofactor. Molybdoenzyme molybdenum cofactor + CTP <=> Cytidylyl molybdenum cofactor + Diphosphate (R11582, EC 2.7.7.76). Catalysed by molybdenum cofactor cytidylyltransferase: FTW19_00870.
* Chorismate => 4-Amino-4-deoxychorismate. Chorismate + L-Glutamine <=> 4-Amino-4-deoxychorismate + L-Glutamate (R01716, EC 2.6.1.85). Catalysed by para-aminobenzoate synthetase component II: FTW19_20360; para-aminobenzoate synthetase / 4-amino-4-deoxychorismate lyase: pabB (FTW19_15715).
* 4-Amino-4-deoxychorismate => 4-Aminobenzoate. 4-Amino-4-deoxychorismate <=> 4-Aminobenzoate + Pyruvate (R05553, EC 4.1.3.38). Catalysed by para-aminobenzoate synthetase / 4-amino-4-deoxychorismate lyase: pabB.
* Biopterin => Tetrahydrobiopterin. Tetrahydrobiopterin + 2 NADP+ <=> Biopterin + 2 NADPH + 2 H+ (R01812, EC 1.5.1.33). Catalysed by pteridine reductase: FTW19_18030.
* Biopterin => 7,8-Dihydrobiopterin. 7,8-Dihydrobiopterin + NADP+ <=> Biopterin + NADPH + H+ (R12644, EC 1.5.1.33). Catalysed by pteridine reductase: FTW19_18030.
* THF-polyglutamate <=> THF-polyglutamate. ATP + THF-polyglutamate(n) + L-Glutamate <=> ADP + Orthophosphate + THF-polyglutamate(n+1) (R04241, EC 6.3.2.17). Catalysed by dihydrofolate synthase / folylpolyglutamate synthase: FTW19_25565.

## Modules complete in this genome
* PreQ1 biosynthesis, GTP => 7-Aminomethyl-7-deazaguanine (M00988)
